AGORA2 Cutibacterium acnes ERR2221336: Phenylalanine metabolism
Organism: Cutibacterium acnes ERR2221336
11 reactions and 11 genes.

reaction | equation | compartment | EC | gene rule | PMID
3-deoxy-D-arabino-heptulosonate 7-phosphate synthetase | D-Erythrose 4-phosphate + H2O + Phosphoenolpyruvate → 2-Dehydro-3-deoxy-D-arabino-heptonate 7-phosphate + phosphate | cytosol | 4.1.2.15 | unknown gene and ERR2221336.contigs.RAST.CDS.2235 and unknown gene | -
3-dehydroquinate synthase | 2-Dehydro-3-deoxy-D-arabino-heptonate 7-phosphate → 3-Dehydroquinate + phosphate | cytosol | 4.2.3.4 | ERR2221336.contigs.RAST.CDS.1806 | -
3-dehydroquinate dehydratase, irreversible | 3-Dehydroquinate → 3-Dehydroshikimate + H2O | cytosol | 4.2.1.10 | ERR2221336.contigs.RAST.CDS.846 | -
shikimate dehydrogenase | 3-Dehydroshikimate + H+ + NADPH ⇌ NADP+ + Shikimate | cytosol | 1.1.1.25 | ERR2221336.contigs.RAST.CDS.1809 | -
shikimate kinase | ATP + Shikimate → ADP + H+ + Shikimate 5-phosphate | cytosol | 2.7.1.71 | ERR2221336.contigs.RAST.CDS.1807 | -
3-phosphoshikimate 1-carboxyvinyltransferase | Phosphoenolpyruvate + Shikimate 5-phosphate ⇌ 5-O-(1-Carboxyvinyl)-3-phosphoshikimate + phosphate | cytosol | 2.5.1.19 | ERR2221336.contigs.RAST.CDS.1714 | -
chorismate synthase | 5-O-(1-Carboxyvinyl)-3-phosphoshikimate → chorismate + phosphate | cytosol | 4.2.3.5 | ERR2221336.contigs.RAST.CDS.1808 | -
chorismate mutase | chorismate → Prephenate | cytosol | 5.4.99.5 | - | -
L-arogenate:2-oxoglutarate aminotransferase | L-Arogenate + Oxaloacetate ⇌ L-aspartate + Prephenate | cytosol | 2.6.1.57 | ERR2221336.contigs.RAST.CDS.1430 or ERR2221336.contigs.RAST.CDS.1429 | -
Phenylalanine Transaminase | 2-Oxoglutarate + L-phenylalanine ⇌ L-glutamate + keto-phenylpyruvate | cytosol | 2.6.1.1, 2.6.1.42, 2.6.1.5, 2.6.1.57, 2.6.1.58, 2.6.1.9 | ERR2221336.contigs.RAST.CDS.1837 and (ERR2221336.contigs.RAST.CDS.1430 or ERR2221336.contigs.RAST.CDS.1429) | -
Phenylpyruvate:Oxygen Oxidoreductase (Hydroxylating, Decarboxylating) | O2 + keto-phenylpyruvate → 2-Hydroxyphenylacetate + CO2 | cytosol | 1.13.11.27 | ERR2221336.contigs.RAST.CDS.1059 | -

Genes: ERR2221336.contigs.RAST.CDS.1808, ERR2221336.contigs.RAST.CDS.2235, ERR2221336.contigs.RAST.CDS.1806, ERR2221336.contigs.RAST.CDS.846, ERR2221336.contigs.RAST.CDS.1430, ERR2221336.contigs.RAST.CDS.1429, ERR2221336.contigs.RAST.CDS.1837, ERR2221336.contigs.RAST.CDS.1059, ERR2221336.contigs.RAST.CDS.1714, ERR2221336.contigs.RAST.CDS.1809, ERR2221336.contigs.RAST.CDS.1807